# Proteasome - Stomoxys calcitrans (stable fly)
KEGG pathway scac03050
Organism: Stomoxys calcitrans (stable fly) (Eukaryotes > Animals > Insects > Diptera)
Projected from a reference pathway through KEGG orthologs, so not all of it need apply to this organism.
Only part of this genome's gene assignments is listed here.
Class: Genetic Information Processing > Folding, sorting and degradation

Genes:
* 106090356: 20S proteasome subunit alpha 6 [K02725; EC 3.4.25.1]
* Prosalpha2 (106086876): 20S proteasome subunit alpha 2 [K02726; EC 3.4.25.1]
* Prosalpha7 (106083312): 20S proteasome subunit alpha 7 [K02727; EC 3.4.25.1]
* Prosalpha3 (106092529): 20S proteasome subunit alpha 3 [K02728; EC 3.4.25.1]
* Prosalpha5 (106092260): 20S proteasome subunit alpha 5 [K02729; EC 3.4.25.1]
* Prosalpha1 (106080977): 20S proteasome subunit alpha 1 [K02730; EC 3.4.25.1]
* Prosalpha4 (106087370): proteasome subunit alpha type-7-1 [K02731; EC 3.4.25.1]
* Prosbeta6 (106085246): 20S proteasome subunit beta 6 [K02732; EC 3.4.25.1]
* Prosbeta4 (106083061): 20S proteasome subunit beta 4 [K02734; EC 3.4.25.1]
* Prosbeta3 (106088304): 20S proteasome subunit beta 3 [K02735; EC 3.4.25.1]
* Prosbeta7 (106085821): 20S proteasome subunit beta 7 [K02736; EC 3.4.25.1]
* Prosbeta5 (106090580): 20S proteasome subunit beta 5 [K02737; EC 3.4.25.1]
* Prosbeta1 (106083731): 20S proteasome subunit beta 1 [K02738; EC 3.4.25.1]
* Prosbeta2 (106094876): 20S proteasome subunit beta 2 [K02739; EC 3.4.25.1]
* Rpn1 (106093060): 26S proteasome regulatory subunit N1 [K03028]
* Rpn10 (106095354): 26S proteasome regulatory subunit N10 [K03029]
* Rpn11 (106087245): 26S proteasome regulatory subunit N11 [K03030]
* Rpn12 (106082166): 26S proteasome regulatory subunit N12 [K03031]
* Rpn2 (106087326): 26S proteasome regulatory subunit N2 [K03032]
* Rpn3 (106080906): 26S proteasome regulatory subunit N3 [K03033]
* Rpn5 (106096344): 26S proteasome regulatory subunit N5 [K03035]
* Rpn6 (106096295): 26S proteasome regulatory subunit N6 [K03036]
* Rpn7 (106083769): 26S proteasome regulatory subunit N7 [K03037]
* Rpn8 (106086508): 26S proteasome regulatory subunit N8 [K03038]
* Rpn9 (106092031): 26S proteasome regulatory subunit N9 [K03039]
* Rpt1 (106091048): 26S proteasome regulatory subunit T1 [K03061]
* Rpt2 (106096245): 26S proteasome regulatory subunit T2 [K03062]
* Rpt3 (106083923): 26S proteasome regulatory subunit T3 [K03063]
* Rpt4 (106085035): 26S proteasome regulatory subunit T4 [K03064]
* Rpt5 (106085586): 26S proteasome regulatory subunit T5 [K03065]
* Rpt6 (106085143): 26S proteasome regulatory subunit T6 [K03066]
* Rpn13 (106084066): 26S proteasome regulatory subunit N13 [K06691]
* 106080561: 26S proteasome regulatory subunit N4 [K06693]
* REG (106095644): proteasome activator subunit 3 (PA28 gamma) [K06698]
* PI31 (106090980): proteasome inhibitor subunit 1 (PI31) [K06700]
* Pomp (106092243): proteasome maturation protein [K11599]
